L-phenylalanine biosynthesis in Rhodanobacter lindaniclasticus

Class: Amino-acid biosynthesis. Proteins placed by automatic annotation (unreviewed entries).

Sub-pathway: phenylpyruvate from prephenate
Step 1 of 1: prephenate dehydratase (EC 4.2.1.51); chorismate mutase (EC 5.4.99.5). Genes: B1991_02565 (A0A4S3KKY2)
  prephenate + H(+) = 3-phenylpyruvate + CO2 + H2O [RHEA:21648]
  chorismate = prephenate [RHEA:13897]
